Ether lipid metabolism - Zonotrichia albicollis (white-throated sparrow)
KEGG pathway zab00565
Organism: Zonotrichia albicollis (white-throated sparrow) (Eukaryotes > Animals > Birds > Passeriformes)
Projected from a reference pathway through KEGG orthologs, so not all of it need apply to this organism.
Class: Metabolism > Lipid metabolism

[Sulfoglycolipids biosynthesis, ceramide/1-alkyl-2-acylglycerol => sulfatide/seminolipid (module M00067, complete in this genome)]
Step 1: N-Acylsphingosine => Galactosylceramide. UDP-alpha-D-galactose + N-Acylsphingosine <=> UDP + Galactosylceramide (R01500, EC 2.4.1.47). Catalysed by ceramide galactosyltransferase: 102066639, UGT8 (102062618).
Step 2: Galactosylceramide => Sulfatide. 3'-Phosphoadenylyl sulfate + Galactosylceramide <=> Adenosine 3',5'-bisphosphate + Sulfatide (R04017, EC 2.8.2.11). Catalysed by galactosylceramide sulfotransferase: GAL3ST1 (102064040).
Step 3: New starting compound: 1-Alkyl-2-acylglycerol => Galactosyl-1-alkyl-2-acylglycerol. 1-Alkyl-2-acylglycerol + UDP-alpha-D-galactose <=> Galactosyl-1-alkyl-2-acylglycerol + UDP (R10804, EC 2.4.1.47). Catalysed by ceramide galactosyltransferase: 102066639, UGT8.
Step 4: Galactosyl-1-alkyl-2-acylglycerol => Seminolipid. 3'-Phosphoadenylyl sulfate + Galactosyl-1-alkyl-2-acylglycerol <=> Adenosine 3',5'-bisphosphate + Seminolipid (R10805, EC 2.8.2.11). Catalysed by galactosylceramide sulfotransferase: GAL3ST1.

[Further reactions]
O-1-Alk-1-enyl-2-acyl-sn-glycero-3-phosphoethanolamine => 1-(1-Alkenyl)-sn-glycero-3-phosphoethanolamine. O-1-Alk-1-enyl-2-acyl-sn-glycero-3-phosphoethanolamine + H2O <=> 1-(1-Alkenyl)-sn-glycero-3-phosphoethanolamine + Carboxylate (R07379, EC 3.1.1.4). Catalysed by secretory phospholipase A2: 102074154, PLA2G12A (102075292), PROCA1 (102065242), PLA2G3 (102070793), PLA2G10 (102073187), 102074983, PLA2G1B (102061400), PLA2G12B (102073612), 102071734, 102071917; phospholipase B1, membrane-associated: PLB1 (102074763); cytosolic phospholipase A2: PLA2G4A (102074951), PLA2G4F (102072333), 102072511, 102073047, 102062047, 102062215, 102061871, 102072694, 102072868, PLA2G4B (102062568); calcium-independent phospholipase A2: PLA2G6 (102062125).
1-(1-Alkenyl)-sn-glycero-3-phosphoethanolamine => 1-(1-Alkenyl)-sn-glycerol. 1-(1-Alkenyl)-sn-glycero-3-phosphoethanolamine + H2O <=> 1-(1-Alkenyl)-sn-glycerol + Ethanolamine phosphate (R07380, EC 3.1.4.-). Catalysed by ectonucleotide pyrophosphatase/phosphodiesterase family member 6: ENPP6 (102060553).
1-(1-Alkenyl)-sn-glycero-3-phosphoethanolamine => 1-(1-Alkenyl)-sn-glycero-3-phosphate. 1-(1-Alkenyl)-sn-glycero-3-phosphoethanolamine + H2O <=> 1-(1-Alkenyl)-sn-glycero-3-phosphate + Ethanolamine (R07388, EC 3.1.4.39). Catalysed by ectonucleotide pyrophosphatase/phosphodiesterase family member 2: ENPP2 (102066407); lysophospholipase D: GDPD1 (102062387).
O-1-Alk-1-enyl-2-acyl-sn-glycero-3-phosphoethanolamine <=> 1-Alkenyl-2-acylglycerol. O-1-Alk-1-enyl-2-acyl-sn-glycero-3-phosphoethanolamine + CMP <=> 1-Alkenyl-2-acylglycerol + CDP-ethanolamine (R07384, EC 2.7.8.1). Catalysed by ethanolaminephosphotransferase: 102065320, SELENOI (102070680); choline/ethanolamine phosphotransferase: CEPT1 (102064082).
O-1-Alk-1-enyl-2-acyl-sn-glycero-3-phosphoethanolamine => 2-Acyl-1-(1-alkenyl)-sn-glycero-3-phosphate. O-1-Alk-1-enyl-2-acyl-sn-glycero-3-phosphoethanolamine + H2O <=> 2-Acyl-1-(1-alkenyl)-sn-glycero-3-phosphate + Ethanolamine (R07385, EC 3.1.4.4). Catalysed by phospholipase D1/2: PLD1 (102066297); phospholipase D3/4: PLD4 (102071879).
1-Alkyl-2-acetyl-sn-glycerol => 2-Acetyl-1-alkyl-sn-glycero-3-phosphocholine. CDP-choline + 1-Alkyl-2-acetyl-sn-glycerol <=> CMP + 2-Acetyl-1-alkyl-sn-glycero-3-phosphocholine (R04321, EC 2.7.8.2). Catalysed by diacylglycerol cholinephosphotransferase: CHPT1 (102071877); choline/ethanolamine phosphotransferase: CEPT1.
2-Acetyl-1-alkyl-sn-glycero-3-phosphocholine => 1-Organyl-2-lyso-sn-glycero-3-phosphocholine. 2-Acetyl-1-alkyl-sn-glycero-3-phosphocholine + H2O <=> 1-Organyl-2-lyso-sn-glycero-3-phosphocholine + Acetate (R04452, EC 3.1.1.47). Catalysed by platelet-activating factor acetylhydrolase: PLA2G7 (102062432); platelet-activating factor acetylhydrolase IB subunit alpha: PAFAH1B1 (102069546); platelet-activating factor acetylhydrolase IB subunit beta/gamma: PAFAH1B2 (102072858).
1-Organyl-2-lyso-sn-glycero-3-phosphocholine => 2-Acetyl-1-alkyl-sn-glycero-3-phosphocholine. Acetyl-CoA + 1-Organyl-2-lyso-sn-glycero-3-phosphocholine <=> CoA + 2-Acetyl-1-alkyl-sn-glycero-3-phosphocholine (R03437, EC 2.3.1.67). Catalysed by lysophosphatidylcholine acyltransferase / lyso-PAF acetyltransferase: LPCAT2 (102063951), LPCAT1 (102069573).
1-Organyl-2-lyso-sn-glycero-3-phosphocholine => 1-Radyl-2-acyl-sn-glycero-3-phosphocholine. Acyl-CoA + 1-Organyl-2-lyso-sn-glycero-3-phosphocholine <=> CoA + 1-Radyl-2-acyl-sn-glycero-3-phosphocholine (R03438, EC 2.3.1.23). Catalysed by lysophosphatidylcholine acyltransferase / lyso-PAF acetyltransferase: LPCAT2, LPCAT1.
1-Radyl-2-acyl-sn-glycero-3-phosphocholine => 1-Organyl-2-lyso-sn-glycero-3-phosphocholine. 1-Radyl-2-acyl-sn-glycero-3-phosphocholine + H2O <=> 1-Organyl-2-lyso-sn-glycero-3-phosphocholine + Carboxylate (R07387, EC 3.1.1.4). Catalysed by secretory phospholipase A2: 102074154, PLA2G12A, PROCA1, PLA2G3, PLA2G10, 102074983, PLA2G1B, PLA2G12B, 102071734, 102071917; phospholipase B1, membrane-associated: PLB1; cytosolic phospholipase A2: PLA2G4A, PLA2G4F, 102072511, 102073047, 102062047, 102062215, 102061871, 102072694, 102072868, PLA2G4B; calcium-independent phospholipase A2: PLA2G6.
2-Acyl-1-alkyl-sn-glycero-3-phosphate => 1-Alkyl-2-acylglycerol. 2-Acyl-1-alkyl-sn-glycero-3-phosphate + H2O <=> 1-Alkyl-2-acylglycerol + Orthophosphate (R04162, EC 3.1.3.4). Catalysed by phospholipid phosphatase: PLPP1 (102068520), PLPP3 (102063643), PLPP2 (102068912).
1-Alkyl-2-acylglycerol => 1-Alkyl-2-acylglycerophosphoethanolamine. CDP-ethanolamine + 1-Alkyl-2-acylglycerol <=> CMP + 1-Alkyl-2-acylglycerophosphoethanolamine (R06364, EC 2.7.8.1). Catalysed by ethanolaminephosphotransferase: 102065320, SELENOI; choline/ethanolamine phosphotransferase: CEPT1.
1-Alkyl-2-acylglycerophosphoethanolamine => O-1-Alk-1-enyl-2-acyl-sn-glycero-3-phosphoethanolamine. 1-Alkyl-2-acylglycerophosphoethanolamine + 2 Ferrocytochrome b5 + Oxygen + 2 H+ <=> O-1-Alk-1-enyl-2-acyl-sn-glycero-3-phosphoethanolamine + 2 Ferricytochrome b5 + 2 H2O (R04571, EC 1.14.19.77). Catalysed by plasmanylethanolamine desaturase: PEDS1 (102065063).
1-Alkyl-2-acylglycerol => 1-Radyl-2-acyl-sn-glycero-3-phosphocholine. 1-Alkyl-2-acylglycerol + CDP-choline <=> 1-Radyl-2-acyl-sn-glycero-3-phosphocholine + CMP (R07389, EC 2.7.8.2). Catalysed by diacylglycerol cholinephosphotransferase: CHPT1; choline/ethanolamine phosphotransferase: CEPT1.
Acylglycerone phosphate => O-Alkylglycerone phosphate. Acylglycerone phosphate + Long-chain alcohol <=> O-Alkylglycerone phosphate + Long-chain acid anion (R04311, EC 2.5.1.26). Catalysed by alkyldihydroxyacetonephosphate synthase: AGPS (102061034).

[Modules complete in this genome]
Sulfoglycolipids biosynthesis, ceramide/1-alkyl-2-acylglycerol => sulfatide/seminolipid (M00067)
